Organism: Theobroma cacao

Inferred computationally, by protein orthology, from the curated rice pathway; names of forms and residue numbers follow that pathway's proteins.

Steps in order:

Step 1: alpha,alpha-trehalase
Inputs: H2O + alpha,alpha'-trehalose
Outputs: 2 beta-D-glucose
Compartment: cytosol
Enzyme or catalyst: Homologues of trehalase (LOC_OS10G37660), alpha,alpha-trehalase activity (EC 3.2.1.28)
Where:
  beta-D-glucose = D-glucopyranose
  Homologues of trehalase (LOC_OS10G37660) = any of TCM_016541, TCM_016537, TCM_016527
Leads to: step 2

Step 2: Glucokinase
Inputs: beta-D-glucose + ATP
Outputs: beta-D-glucose-6-phosphate + ADP + H+
Compartment: cytosol
Enzyme or catalyst: glucokinase, glucokinase activity (EC 2.7.1.2)
Where:
  glucokinase = any of TCM_040795, TCM_034218

Participating genes (5): TCM_016527, TCM_016537, TCM_016541, TCM_034218, TCM_040795

These steps make up the pathway: Trehalose degradation II
Plant Reactome R-TCA-1119601; GO: trehalose catabolic process (GO:0005993)

Parent pathway: Carbohydrate metabolism